Organism: Saccharopolyspora phatthalungensis. Proteins placed by automatic annotation (unreviewed entries).

Sub-pathway: IMP from 5-formamido-1-(5-phospho-D-ribosyl)imidazole-4-carboxamide
Step 1 of 1: IMP cyclohydrolase (EC 3.5.4.10); phosphoribosylaminoimidazolecarboxamide formyltransferase (EC 2.1.2.3). Genes: purH (BJ970_002406, A0A840PX62)
  IMP + H2O = 5-formamido-1-(5-phospho-D-ribosyl)imidazole-4-carboxamide [RHEA:18445]
  (6R)-10-formyltetrahydrofolate + 5-amino-1-(5-phospho-beta-D-ribosyl)imidazole-4-carboxamide = 5-formamido-1-(5-phospho-D-ribosyl)imidazole-4-carboxamide + (6S)-5,6,7,8-tetrahydrofolate [RHEA:22192]

Sub-pathway: N(1)-(5-phospho-D-ribosyl)glycinamide from 5-phospho-alpha-D-ribose 1-diphosphate
Step 1 of 2: amidophosphoribosyltransferase (EC 2.4.2.14). Genes: purF (BJ970_002057, A0A840QCA9)
  5-phospho-beta-D-ribosylamine + L-glutamate + diphosphate = 5-phospho-alpha-D-ribose 1-diphosphate + L-glutamine + H2O [RHEA:14905]
Step 2 of 2: phosphoribosylamine--glycine ligase (EC 6.3.4.13). Genes: purD (BJ970_002026, A0A840PW38)
  5-phospho-beta-D-ribosylamine + glycine + ATP = N(1)-(5-phospho-beta-D-ribosyl)glycinamide + ADP + phosphate + H(+) [RHEA:17453]

Sub-pathway: N(2)-formyl-N(1)-(5-phospho-D-ribosyl)glycinamide from N(1)-(5-phospho-D-ribosyl)glycinamide (10-formyl THF route)
Step 1 of 1: phosphoribosylglycinamide formyltransferase 1 (EC 2.1.2.2). Genes: purN (BJ970_002405, A0A840Q5B0)
  N(1)-(5-phospho-beta-D-ribosyl)glycinamide + (6R)-10-formyltetrahydrofolate = N(2)-formyl-N(1)-(5-phospho-beta-D-ribosyl)glycinamide + (6S)-5,6,7,8-tetrahydrofolate + H(+) [RHEA:15053]

Sub-pathway: 5-amino-1-(5-phospho-D-ribosyl)imidazole from N(2)-formyl-N(1)-(5-phospho-D-ribosyl)glycinamide
Step 1 of 2: phosphoribosylformylglycinamidine synthase (EC 6.3.5.3). Genes: purL (BJ970_002046, A0A840PW59), purS (BJ970_002044, A0A840Q3M5)
  N(2)-formyl-N(1)-(5-phospho-beta-D-ribosyl)glycinamide + L-glutamine + ATP + H2O = 2-formamido-N(1)-(5-O-phospho-beta-D-ribosyl)acetamidine + L-glutamate + ADP + phosphate + H(+) [RHEA:17129]
Step 1 of 2: phosphoribosylformylglycinamidine synthase (EC 6.3.5.3); glutaminase (EC 3.5.1.2). Genes: purQ (BJ970_002045, A0A840Q4D9)
  N(2)-formyl-N(1)-(5-phospho-beta-D-ribosyl)glycinamide + L-glutamine + ATP + H2O = 2-formamido-N(1)-(5-O-phospho-beta-D-ribosyl)acetamidine + L-glutamate + ADP + phosphate + H(+) [RHEA:17129]
  L-glutamine + H2O = L-glutamate + NH4(+) [RHEA:15889]
Step 2 of 2: phosphoribosylformylglycinamidine cyclo-ligase (EC 6.3.3.1). Genes: purM (BJ970_002058, A0A840Q269)
  2-formamido-N(1)-(5-O-phospho-beta-D-ribosyl)acetamidine + ATP = 5-amino-1-(5-phospho-beta-D-ribosyl)imidazole + ADP + phosphate + H(+) [RHEA:23032]

Sub-pathway: 5-amino-1-(5-phospho-D-ribosyl)imidazole-4-carboxylate from 5-amino-1-(5-phospho-D-ribosyl)imidazole (N5-CAIR route)
Step 1 of 2: 5-(carboxyamino)imidazole ribonucleotide synthase (EC 6.3.4.18). Genes: purK (BJ970_002665, A0A840Q608)
  5-amino-1-(5-phospho-beta-D-ribosyl)imidazole + hydrogencarbonate + ATP = 5-carboxyamino-1-(5-phospho-D-ribosyl)imidazole + ADP + phosphate + 2 H(+) [RHEA:19317]
Step 2 of 2: 5-(carboxyamino)imidazole ribonucleotide mutase (EC 5.4.99.18). Genes: purE (BJ970_002666, A0A840PXX7)
  5-carboxyamino-1-(5-phospho-D-ribosyl)imidazole + H(+) = 5-amino-1-(5-phospho-D-ribosyl)imidazole-4-carboxylate [RHEA:13193]

Sub-pathway: 5-amino-1-(5-phospho-D-ribosyl)imidazole-4-carboxamide from 5-amino-1-(5-phospho-D-ribosyl)imidazole-4-carboxylate
Step 1 of 2: phosphoribosylaminoimidazolesuccinocarboxamide synthase (EC 6.3.2.6). Genes: purC (BJ970_002040, A0A840Q1W5)
  5-amino-1-(5-phospho-D-ribosyl)imidazole-4-carboxylate + L-aspartate + ATP = (2S)-2-[5-amino-1-(5-phospho-beta-D-ribosyl)imidazole-4-carboxamido]succinate + ADP + phosphate + 2 H(+) [RHEA:22628]
Step 2 of 2: adenylosuccinate lyase (EC 4.3.2.2). Genes: BJ970_002038 (A0A840Q252)
  (2S)-2-[5-amino-1-(5-phospho-beta-D-ribosyl)imidazole-4-carboxamido]succinate = 5-amino-1-(5-phospho-beta-D-ribosyl)imidazole-4-carboxamide + fumarate [RHEA:23920]
  N(6)-(1,2-dicarboxyethyl)-AMP = fumarate + AMP [RHEA:16853]

Sub-pathway: formate from 10-formyl-5,6,7,8-tetrahydrofolate
Step 1 of 1: formyltetrahydrofolate deformylase (EC 3.5.1.10). Genes: purU (BJ970_002139, A0A840Q863)
  (6R)-10-formyltetrahydrofolate + H2O = (6S)-5,6,7,8-tetrahydrofolate + formate + H(+) [RHEA:19833]

Pathway: IMP biosynthesis via de novo pathway (purine metabolism) in Saccharopolyspora phatthalungensis.
